Organism: Brassica oleracea
Source: MapMan bin assignment (PLAZA 5.0)

Genes assigned to this bin (3):
- BolC2t11446H
- BolC2t12315H
- BolC9t53270H

MapMan bin: Protein biosynthesis > organelle machinery > plastidial ribosome > small ribosomal subunit proteome > component psRPS21 or mtRPS21
Identifier: 17.7.2.2.21
Parent bin: Protein biosynthesis > organelle machinery > plastidial ribosome > small ribosomal subunit proteome
